D-alanine biosynthesis in Mycolicibacterium alvei

Class: Amino-acid biosynthesis. Proteins placed by automatic annotation (unreviewed entries).

Sub-pathway: D-alanine from L-alanine
Step 1 of 1: alanine racemase (EC 5.1.1.1). Genes: alr (MALV_23170, A0A6N4UUW7)
  L-alanine = D-alanine [RHEA:20249]
